# Protein processing in endoplasmic reticulum - Poecilia formosa (Amazon molly)
KEGG pathway pfor04141
Organism: Poecilia formosa (Amazon molly) (Eukaryotes > Animals > Fishes > other Teleostei)
The steps and any description are KEGG's general ones. This genome's genes are matched to them by orthology.
Class: Genetic Information Processing > Folding, sorting and degradation

The endoplasmic reticulum (ER) is a subcellular organelle where proteins are folded with the help of lumenal chaperones. Newly synthesized peptides enter the ER via the sec61 pore and are glycosylated. Correctly folded proteins are packaged into transport vesicles that shuttle them to the Golgi complex. Misfolded proteins are retained within the ER lumen in complex with molecular chaperones. Proteins that are terminally misfolded bind to BiP and are directed toward degradation through the proteasome in a process called ER-associated degradation (ERAD). Accumulation of misfolded proteins in the ER causes ER stress and activates a signaling pathway called the unfolded protein response (UPR). In certain severe situations, however, the protective mechanisms activated by the UPR are not sufficient to restore normal ER function and cells die by apoptosis.

[Interactions and regulation (reference wiring, genes placed by orthology)]
- sec13/sec31a/sec31b binds sec23a group (sec23a, sec24c, sec24b, sec24d, sec24a, 103131642 [SEC23], 103131658 [SEC23], 103134904 [SEC24]) and sar1ab/sar1aa/sar1b.
- preb activates sar1ab/sar1aa/sar1b.
- ero1a/ero1b activates p4hb group (p4hb, pdia4, pdia6, txndc5).
- bcap31 binds the complex of ssr1 group (ssr1, ssr2, ssr3, ssr4, 103144307 [SSR1]) + sec61b group (sec61b, sec61g, 103145786 [SEC61A], 103143230 [SEC61A]).
- svip inhibits ubxn4 group (ubxn4, ubxn1, ubxn2a, ubxn6, nsfl1c) and nploc4.
- svip binds vcp/103154164 [VCP].
- ubxn4 group binds vcp/103154164 [VCP].
- nploc4 binds vcp/103154164 [VCP] and ufd1l.
- 103133060 [EIF2AK3]/103149415 [EIF2AK3] activates eif2s1b by phosphorylation.
- 103133060 [EIF2AK3]/103149415 [EIF2AK3] activates nfe2l2a.
- eif2s1b activates atf4b/atf4a.
- atf4b/atf4a activates ddit3.
- ddit3 inhibits bcl2b.
- nfe2l2a activates ddit3.
- wfs1a/wfs1b inhibits atf6/atf6b.
- atf6/atf6b activates ddit3.
- ern1/103130409 [ERN1] activates traf2b/103154502 [TRAF2]/103141905 [TRAF2] and xbp1.
- traf2b/103154502 [TRAF2]/103141905 [TRAF2] activates map3k5/103141536 [MAP3K5].
- map3k5/103141536 [MAP3K5] activates map2k7.
- map2k7 activates mapk8a group (mapk8a, mapk9, mapk10, mapk8b).
- xbp1 activates ddit3.
- bcl2b inhibits 103150954 [BAX]/103142241 [BAX]/103142242 [BAX].
- 103150954 [BAX]/103142241 [BAX]/103142242 [BAX] activates capn1 group (capn1, 103130122 [CAPN1], 103134144 [CAPN1], 103154184 [CAPN1], 103154186 [CAPN1], 103130124 [CAPN2], 103134145 [CAPN2], 103134146 [CAPN2]).

[Genes]
- 103145786: protein transport protein Sec61 subunit alpha-like 1 [K10956]
- 103143230: protein transport protein Sec61 subunit alpha-like 1 [K10956]
- sec61b (103140873): protein transport protein Sec61 subunit beta [K09481]
- sec61g (107835785): protein transport protein Sec61 subunit gamma [K07342]
- sec62 (103146083): translocation protein SEC62 [K12275]
- sec63 (103138681): translocation protein SEC63 homolog isoform X1 [K09540]
- rpn1 (103145772): dolichyl-diphosphooligosaccharide--protein glycosyltransferase subunit 1 [K12666]
- rpn2 (103144071): dolichyl-diphosphooligosaccharide--protein glycosyltransferase subunit 2 isoform X1 [K12667]
- 103144103: dolichyl-diphosphooligosaccharide--protein glycosyltransferase subunit 2-like isoform X2 [K12667]
- dad1 (103138430): dolichyl-diphosphooligosaccharide--protein glycosyltransferase subunit DAD1 [K12668]
- ddost (103150462): dolichyl-diphosphooligosaccharide--protein glycosyltransferase 48 kDa subunit [K12670]
- 103144446: dolichyl-diphosphooligosaccharide--protein glycosyltransferase subunit STT3B isoform X1 [K07151; EC 2.4.99.18]
- stt3a (103142125): dolichyl-diphosphooligosaccharide--protein glycosyltransferase subunit STT3A [K07151; EC 2.4.99.18]
- 103136961: dolichyl-diphosphooligosaccharide--protein glycosyltransferase subunit STT3B-like [K07151; EC 2.4.99.18]
- 103148419: tumor suppressor candidate 3-like [K19478]
- 103148420: tumor suppressor candidate 3 [K19478]
- 103130314: magnesium transporter protein 1 isoform X1 [K19478]
- ostc (103143401): oligosaccharyltransferase complex subunit OSTC [K26501]
- tmem258 (103141294): transmembrane protein 258 [K26502]
- mogs (103148467): mannosyl-oligosaccharide glucosidase [K01228; EC 3.2.1.106]
- ckap4 (103156935): cytoskeleton-associated protein 4 [K13999]
- rrbp1a (103134148): ribosome-binding protein 1 isoform X3 [K14000]
- 103131634: nucleotide exchange factor SIL1-like [K14001]
- 103156532: nucleotide exchange factor SIL1-like [K14001]
- hyou1 (103132034): hypoxia up-regulated protein 1 isoform X1 [K09486]
- hspa5 (103150004): 78 kDa glucose-regulated protein [K09490; EC 5.6.1.10]
- dnajb11 (103156707): dnaJ homolog subfamily B member 11 [K09517]
- dnajc1 (103131111): dnaJ homolog subfamily C member 1 [K09521]
- dnajc3b (103137566): dnaJ homolog subfamily C member 3-like [K09523]
- dnajc3a (103134259): dnaJ homolog subfamily C member 3 [K09523]
- 103151392: dnaJ homolog subfamily C member 10-like [K09530; EC 1.8.4.-]
- dnajc10 (103151393): dnaJ homolog subfamily C member 10 isoform X2 [K09530; EC 1.8.4.-]
- hsp90b1 (103130433): endoplasmin [K09487]
- ganabb (103136895): neutral alpha-glucosidase AB isoform X1 [K05546; EC 3.2.1.207]
- 103145194: glucosidase 2 subunit beta-like isoform X1 [K08288]
- prkcsh (103143747): glucosidase 2 subunit beta [K08288]
- canx (103130783): calnexin isoform X1 [K08054]
- pdia3 (103152828): protein disulfide-isomerase A3 [K08056; EC 5.3.4.1]
- 103147914: protein disulfide-isomerase A3-like [K08056; EC 5.3.4.1]
- calr (103138474): calreticulin [K08057]
- calr3b (103146065): calreticulin-like [K08057]
- man1a2 (103152143): mannosyl-oligosaccharide 1,2-alpha-mannosidase IB [K01230; EC 3.2.1.113]
- 103139292: mannosyl-oligosaccharide 1,2-alpha-mannosidase IA [K01230; EC 3.2.1.113]
- man1a1 (103152699): mannosyl-oligosaccharide 1,2-alpha-mannosidase IA [K01230; EC 3.2.1.113]
- 103141937: endoplasmic reticulum mannosyl-oligosaccharide 1,2-alpha-mannosidase-like [K23741; EC 3.2.1.209]
- man1b1a (103155541): endoplasmic reticulum mannosyl-oligosaccharide 1,2-alpha-mannosidase-like isoform X1 [K23741; EC 3.2.1.209]
- lman2 (103140086): vesicular integral-membrane protein VIP36 isoform X1 [K10082]
- lman1 (103142726): protein ERGIC-53 isoform X1 [K10080]
- preb (103139955): prolactin regulatory element-binding protein [K14003]
- sar1ab (103133492): GTP-binding protein SAR1b [K07953; EC 3.6.5.-]
- sar1aa (103142298): GTP-binding protein SAR1b-like [K07953; EC 3.6.5.-]
- sar1b (103155754): GTP-binding protein SAR1b [K07953; EC 3.6.5.-]
- sec13 (103150140): protein SEC13 homolog [K14004]
- sec31a (103151007): protein transport protein Sec31A isoform X1 [K14005]
- sec31b (103142290): protein transport protein Sec31A-like isoform X1 [K14005]
- 103131642: protein transport protein Sec23B [K14006]
- 103131658: protein transport protein Sec23A-like [K14006]
- sec23a (103153844): protein transport protein Sec23A isoform X2 [K14006]
- sec24c (103145142): protein transport protein Sec24C isoform X1 [K14007]
- sec24b (103152183): protein transport protein Sec24B isoform X1 [K14007]
- sec24d (103143418): protein transport protein Sec24D [K14007]
- 103134904: protein transport protein Sec24C-like isoform X1 [K14007]
- sec24a (103155753): protein transport protein Sec24A isoform X4 [K14007]
- uggt2 (103134260): UDP-glucose:glycoprotein glucosyltransferase 2 isoform X1 [K11718; EC 2.4.1.-]
- uggt1 (103155207): UDP-glucose:glycoprotein glucosyltransferase 1 isoform X1 [K11718; EC 2.4.1.-]
- edem1 (103133112): ER degradation-enhancing alpha-mannosidase-like protein 1 [K10084]
- edem2 (103156225): ER degradation-enhancing alpha-mannosidase-like protein 2 isoform X1 [K10085]
- 103147723: ER degradation-enhancing alpha-mannosidase-like protein 3 isoform X3 [K10086]
- edem3 (103142533): ER degradation-enhancing alpha-mannosidase-like protein 3 isoform X1 [K10086]
- p4hb (103133285): protein disulfide-isomerase [K09580; EC 5.3.4.1]
- pdia4 (103135239): protein disulfide-isomerase A4 isoform X1 [K09582; EC 5.3.4.1]
- pdia6 (103134176): protein disulfide-isomerase A6 isoform X1 [K09584; EC 5.3.4.1]
- txndc5 (103135300): thioredoxin domain-containing protein 5 [K13984; EC 5.3.4.1]
- ero1a (103142645): ERO1-like protein alpha [K10950; EC 1.8.4.-]
- ero1b (103146658): ERO1-like protein beta [K10976; EC 1.8.4.-]
- os9 (103147664): protein OS-9-like isoform X1 [K10088]
- 103147676: protein OS-9-like [K10088]
- erlec1 (103134099): endoplasmic reticulum lectin 1 [K14008]
- 103144307: translocon-associated protein subunit alpha-like [K13249]
- ssr1 (103156751): translocon-associated protein subunit alpha isoform X1 [K13249]
- ssr2 (103142794): translocon-associated protein subunit beta [K13250]
- ssr3 (103153977): translocon-associated protein subunit gamma [K13251]
- ssr4 (103141161): translocon-associated protein subunit delta [K04571]
- bcap31 (103130521): B-cell receptor-associated protein 31 isoform X1 [K14009]
- tram1 (103139772): translocating chain-associated membrane protein 1 [K14010]
- 103147800: translocating chain-associated membrane protein 1-like 1 [K14010]
- derl1 (103142137): derlin-1 [K11519]
- derl2 (103131304): derlin-2 [K13989]
- 103134911: derlin-2-like isoform X1 [K13989]
- ubxn4 (103154102): UBX domain-containing protein 4 [K24348]
- ubxn1 (103136897): UBX domain-containing protein 1 [K24348]
- ubxn2a (103148032): UBX domain-containing protein 2A [K24349]
- ubxn6 (103155175): UBX domain-containing protein 6 isoform X1 [K14011]
- nsfl1c (103156118): NSFL1 cofactor p47 isoform X1 [K14012]
- svip (103156507): small VCP/p97-interacting protein [K14014]
- 103154164: transitional endoplasmic reticulum ATPase-like isoform X2 [K13525]
- vcp (103142927): transitional endoplasmic reticulum ATPase [K13525]
- nploc4 (103152687): nuclear protein localization protein 4 homolog [K14015]
- ufd1l (103145837): ubiquitin fusion degradation protein 1 homolog [K14016]
- hspa8 (103130283): heat shock cognate 71 kDa protein [K03283]
- hspa1b (103151051): heat shock 70 kDa protein-like [K03283]
- 103132027: heat shock 70 kDa protein 1 [K03283]
- 103139657: heat shock cognate 71 kDa protein-like [K03283]
- 103139658: heat shock cognate 71 kDa protein-like [K03283]
- dnaja1 (103137846): dnaJ homolog subfamily A member 1-like [K09502]
- 103137851: dnaJ homolog subfamily A member 1-like [K09502]
- 103131486: dnaJ homolog subfamily A member 2 [K09503]
- dnaja2b (103133785): dnaJ homolog subfamily A member 2-like [K09503]
- 103151990: dnaJ homolog subfamily B member 1-like [K09507]
- dnajb1b (103154160): dnaJ homolog subfamily B member 1 [K09507]
- dnajb2 (103140760): dnaJ homolog subfamily B member 2 isoform X1 [K09508]
- dnajb12a (103133487): dnaJ homolog subfamily B member 12-like [K09518]
- dnajb12b (103142293): dnaJ homolog subfamily B member 12-like [K09518]
- dnajc5gb (103144709): dnaJ homolog subfamily C member 5-like isoform X1 [K09525]
- dnajc5aa (103139084): dnaJ homolog subfamily C member 5 [K09525]
- 103148186: dnaJ homolog subfamily C member 5-like [K09525]
- 103148188: dnaJ homolog subfamily C member 5-like [K09525]
- dnajc5ga (103129223): dnaJ homolog subfamily C member 5G isoform X1 [K09525]
- dnajc5b (103129934): dnaJ homolog subfamily C member 5B [K09525]
- hsp90ab1 (103133694): heat shock protein HSP 90-beta [K04079]
- hsp90aa1.2 (103155532): heat shock protein HSP 90-alpha [K04079]
- hsp90aa1.1 (103155534): heat shock protein HSP 90-alpha 1 [K04079]
- hspa4l (103154766): heat shock 70 kDa protein 4L [K09485]
- bag1 (103135690): BAG family molecular chaperone regulator 1 [K09555]
- bag2 (103134079): BAG family molecular chaperone regulator 2 [K09556]
- hspbp1 (103145415): hsp70-binding protein 1 [K09562]
- cryaa (103149040): alpha-crystallin A chain [K09541]
- 103141149: alpha-crystallin B chain [K09542]
- hspb6 (103143109): heat shock protein beta-6 [K09542]
- 103134639: ubiquitin thioesterase OTU1 [K13719; EC 3.1.2.-]
- 103134641: ubiquitin thioesterase OTU1 [K13719; EC 3.1.2.-]
- plaa (103143389): phospholipase A-2-activating protein isoform X1 [K14018]
- rad23aa (103152589): LOW QUALITY PROTEIN: UV excision repair protein RAD23 homolog A [K10839]
- rad23b (103142755): UV excision repair protein RAD23 homolog B [K10839]
- ubqln4 (103135083): ubiquilin-4 isoform X1 [K04523]
- ubqln1 (103135467): ubiquilin-1 isoform X1 [K04523]
- ngly1 (103142397): peptide-N(4)-(N-acetyl-beta- glucosaminyl)asparagine amidase isoform X3 [K01456; EC 3.5.1.52]
- atxn3 (103138792): ataxin-3-like isoform X1 [K11863; EC 3.4.22.-]
- ube4b (103138910): ubiquitin conjugation factor E4 B isoform X2 [K10597; EC 2.3.2.27]
- 103133060: eukaryotic translation initiation factor 2-alpha kinase 3-like [K08860; EC 2.7.11.1]
- 103149415: eukaryotic translation initiation factor 2-alpha kinase 3-like [K08860; EC 2.7.11.1]
- eif2s1b (103133672): eukaryotic translation initiation factor 2 subunit 1 [K03237]
- nfe2l2a (103134325): nuclear factor erythroid 2-related factor 2 [K05638]
- atf4b (103147384): cyclic AMP-dependent transcription factor ATF-4-like isoform X1 [K04374]
- atf4a (103154846): cyclic AMP-dependent transcription factor ATF-4-like [K04374]
- ddit3 (103135803): DNA damage-inducible transcript 3 protein [K04452]
- bcl2b (103143027): apoptosis regulator Bcl-2 [K02161]
- atf6 (103142583): cyclic AMP-dependent transcription factor ATF-6 alpha isoform X1 [K09054]
- atf6b (103149745): cyclic AMP-dependent transcription factor ATF-6 beta [K09049]
- wfs1a (103137797): wolframin-like isoform X1 [K14020]
- wfs1b (103147457): wolframin [K14020]
- mbtps1 (103144371): membrane-bound transcription factor site-1 protease [K08653; EC 3.4.21.112]
- mbtps2 (103140524): membrane-bound transcription factor site-2 protease [K07765; EC 3.4.24.85]
- xbp1 (103134937): LOW QUALITY PROTEIN: X-box-binding protein 1 [K09027]
- 103130409: serine/threonine-protein kinase/endoribonuclease IRE1-like [K08852; EC 2.7.11.1, 3.1.26.-]
- ern1 (103141628): serine/threonine-protein kinase/endoribonuclease IRE1 [K08852; EC 2.7.11.1, 3.1.26.-]
- 103154502: TNF receptor-associated factor 2-like [K03173; EC 2.3.2.27]
- 103141905: TNF receptor-associated factor 2-like isoform X1 [K03173; EC 2.3.2.27]
- traf2b (103149802): TNF receptor-associated factor 2 isoform X1 [K03173; EC 2.3.2.27]
- map3k5 (103154474): mitogen-activated protein kinase kinase kinase 5 [K04426; EC 2.7.11.25]
- 103141536: mitogen-activated protein kinase kinase kinase 5-like [K04426; EC 2.7.11.25]
- map2k7 (103153184): dual specificity mitogen-activated protein kinase kinase 7 isoform X1 [K04431; EC 2.7.12.2]
- mapk8a (103134016): mitogen-activated protein kinase 8-like isoform X1 [K04440; EC 2.7.11.24]
- mapk9 (103135541): mitogen-activated protein kinase 9 isoform X2 [K04440; EC 2.7.11.24]
- mapk10 (103142718): mitogen-activated protein kinase 10 isoform X1 [K04440; EC 2.7.11.24]
- mapk8b (103143577): mitogen-activated protein kinase 8 isoform X2 [K04440; EC 2.7.11.24]
- 103150954: apoptosis regulator BAX-like [K02159]
- 103142241: apoptosis regulator BAX-like [K02159]
- 103142242: apoptosis regulator BAX-like [K02159]
- 103130122: calpain-1 catalytic subunit-like isoform X1 [K01367; EC 3.4.22.52]
- capn1 (103145921): calpain-1 catalytic subunit-like isoform X2 [K01367; EC 3.4.22.52]
- 103134144: calpain-1 catalytic subunit-like [K01367; EC 3.4.22.52]
- 103154184: calpain-8-like [K01367; EC 3.4.22.52]
- 103154186: calpain-A-like [K01367; EC 3.4.22.52]
- 103130124: calpain-2 catalytic subunit-like [K03853; EC 3.4.22.53]
- 103134145: calpain-2 catalytic subunit-like [K03853; EC 3.4.22.53]
- 103134146: calpain-2 catalytic subunit-like isoform X1 [K03853; EC 3.4.22.53]
- marchf6 (103135218): E3 ubiquitin-protein ligase MARCH6 [K10661; EC 2.3.2.27]
- ube2j1 (103150850): ubiquitin-conjugating enzyme E2 J1 [K10578; EC 2.3.2.23]
- ube2j2 (103139501): ubiquitin-conjugating enzyme E2 J2 [K04554; EC 2.3.2.23]
- 103152401: ubiquitin-conjugating enzyme E2 G1-like [K10575; EC 2.3.2.23]
- ube2g1a (103142078): ubiquitin-conjugating enzyme E2 G1 [K10575; EC 2.3.2.23]
- ube2g2 (103153902): ubiquitin-conjugating enzyme E2 G2 [K04555; EC 2.3.2.23]
- syvn1 (103149302): E3 ubiquitin-protein ligase synoviolin isoform X1 [K10601; EC 2.3.2.27]
- rnf5 (103154568): E3 ubiquitin-protein ligase RNF5 [K10666; EC 2.3.2.27]
- rnf185 (103148904): E3 ubiquitin-protein ligase RNF185 [K10666; EC 2.3.2.27]
- selenos (103149189): selenoprotein S [K14025]
- 103144173: protein sel-1 homolog 1-like [K14026]
- 103144174: protein sel-1 homolog 1-like [K14026]
- herpud1 (103142462): homocysteine-responsive endoplasmic reticulum-resident ubiquitin-like domain member 1 protein [K14027]
- amfra (103142810): E3 ubiquitin-protein ligase AMFR [K10636; EC 2.3.2.36]
- 103156087: STIP1 homology and U box-containing protein 1-like [K09561; EC 2.3.2.27]
- 103156089: STIP1 homology and U box-containing protein 1-like [K09561; EC 2.3.2.27]
- ube2d2l (103131211): ubiquitin-conjugating enzyme E2 D3 [K06689; EC 2.3.2.23]
- ube2d4 (103146202): ubiquitin-conjugating enzyme E2 D4 isoform X2 [K06689; EC 2.3.2.23]
- 103133599: ubiquitin-conjugating enzyme E2 D2 [K06689; EC 2.3.2.23]
- ube2d2 (103149268): ubiquitin-conjugating enzyme E2 D2 [K06689; EC 2.3.2.23]
- 103150060: ubiquitin-conjugating enzyme E2 D2-like isoform X2 [K06689; EC 2.3.2.23]
- prkn (103130874): E3 ubiquitin-protein ligase parkin [K04556; EC 2.3.2.31]
- rbx1 (103153424): E3 ubiquitin-protein ligase RBX1 [K03868; EC 2.3.2.32]
- cul1 (103131052): cullin-1 [K03347]
- skp1 (103155759): S-phase kinase-associated protein 1 [K03094]
- fbxo2 (103144087): F-box only protein 2-like [K10099]
- 103144057: uncharacterized protein LOC103144057 [K10100]
- 103144056: F-box only protein 6-like isoform X1 [K10100]

[Compounds on the reference map, across all species]
Calcium cation; (Glc)3 (GlcNAc)2 (Man)9 (Asn)1; (Glc)1 (GlcNAc)2 (Man)9 (Asn)1; (GlcNAc)2 (Man)9 (Asn)1; (GlcNAc)2 (Man)5 (Asn)1; (GlcNAc)2 (Man)8 (Asn)1

[Related pathways]
- N-Glycan biosynthesis; Proteasome; Protein export; Apoptosis
